Organism: Nibricoccus aquaticus. Proteins placed by automatic annotation (unreviewed entries).

Sub-pathway: L-leucine from 3-methyl-2-oxobutanoate
Step 1 of 4: 2-isopropylmalate synthase (EC 2.3.3.13). Genes: leuA (CMV30_14935, A0A290Q9F1)
  3-methyl-2-oxobutanoate + acetyl-CoA + H2O = (2S)-2-isopropylmalate + CoA + H(+) [RHEA:21524]
Step 2 of 4: 3-isopropylmalate dehydratase (EC 4.2.1.33). Genes: leuD (CMV30_02165, A0A290QET3), leuC (CMV30_02170, A0A290QG52)
  (2R,3S)-3-isopropylmalate = (2S)-2-isopropylmalate [RHEA:32287]
Step 3 of 4: 3-isopropylmalate dehydrogenase (EC 1.1.1.85). Genes: leuB (CMV30_01465, A0A290Q268)
  (2R,3S)-3-isopropylmalate + NAD(+) = 4-methyl-2-oxopentanoate + CO2 + NADH [RHEA:32271]
Step 4 of 4: branched-chain-amino-acid transaminase (EC 2.6.1.42). Genes: ilvE (CMV30_16000, A0A290QAP9)
  L-valine + 2-oxoglutarate = 3-methyl-2-oxobutanoate + L-glutamate [RHEA:24813]
  L-isoleucine + 2-oxoglutarate = (S)-3-methyl-2-oxopentanoate + L-glutamate [RHEA:24801]
  L-leucine + 2-oxoglutarate = 4-methyl-2-oxopentanoate + L-glutamate [RHEA:18321]

Pathway: L-leucine biosynthesis (amino-acid biosynthesis) in Nibricoccus aquaticus.
